Regulon: PH01006106G0050 targets
Species: Phyllostachys heterocycla
Database: PlantRegMap
Method: promoter scan with the factor's binding motif, no further support

Genes with the motif in their promoter (849):
PH01000000G0330, PH01000000G2890, PH01000001G4890, PH01000002G2790, PH01000003G0270, PH01000003G0570, PH01000003G0910, PH01000003G2320, PH01000003G3180, PH01000004G3030, PH01000005G2480, PH01000005G4060, PH01000006G0450, PH01000006G1570, PH01000007G1740, PH01000008G0920, PH01000010G0850, PH01000010G1080, PH01000010G1130, PH01000010G3030, PH01000010G3060, PH01000011G0130, PH01000011G0550, PH01000011G1970, PH01000011G2980,
PH01000012G2610, PH01000013G1690, PH01000017G0450, PH01000017G1950, PH01000018G0850, PH01000019G2290, PH01000019G2390, PH01000020G0500, PH01000020G1250, PH01000020G2230, PH01000021G0300, PH01000021G0780, PH01000021G2210, PH01000023G2170, PH01000025G0260, PH01000026G2170, PH01000028G0070, PH01000028G0900, PH01000029G0710, PH01000029G2070, PH01000031G0380, PH01000031G2090, PH01000031G2300, PH01000032G1420, PH01000033G1790,
PH01000033G1930, PH01000034G0990, PH01000034G1340, PH01000034G1730, PH01000036G0080, PH01000036G0130, PH01000037G1230, PH01000038G1840, PH01000040G1260, PH01000043G0510, PH01000044G2020, PH01000045G0630, PH01000045G0710, PH01000046G0310, PH01000046G1740, PH01000047G0820, PH01000047G1410, PH01000047G1420, PH01000049G1110, PH01000049G1890, PH01000049G1940, PH01000050G0820, PH01000050G1100, PH01000052G0710, PH01000053G0880,
PH01000054G1690, PH01000056G0470, PH01000056G0490, PH01000056G1680, PH01000057G0670, PH01000057G2080, PH01000058G1610, PH01000058G1870, PH01000058G1900, PH01000059G0810, PH01000059G1720, PH01000059G1740, PH01000059G2060, PH01000061G0600, PH01000062G0010, PH01000062G1990, PH01000063G0330, PH01000066G0230, PH01000070G0450, PH01000071G0710, PH01000071G1750, PH01000072G0780, PH01000074G1000, PH01000077G1110, PH01000077G1120,
PH01000077G1790, PH01000078G1450, PH01000082G1410, PH01000082G1440, PH01000083G0260, PH01000084G1370, PH01000084G1760, PH01000085G0310, PH01000087G0080, PH01000087G0880, PH01000090G0560, PH01000090G1240, PH01000092G1060, PH01000093G1350, PH01000094G0910, PH01000095G0440, PH01000098G0120, PH01000102G1200, PH01000102G1210, PH01000104G0950, PH01000104G1330, PH01000104G1650, PH01000106G0310, PH01000107G1720, PH01000108G1390,
PH01000109G0890, PH01000111G0510, PH01000111G0850, PH01000113G0480, PH01000113G1270, PH01000114G1300, PH01000115G0530, PH01000115G0630, PH01000115G1590, PH01000118G0630, PH01000118G1400, PH01000120G1450, PH01000120G1670, PH01000121G0450, PH01000129G0300, PH01000129G0800, PH01000130G1030, PH01000130G1140, PH01000130G1160, PH01000131G1570, PH01000132G1210, PH01000133G0750, PH01000133G0910, PH01000135G1390, PH01000139G0820,
PH01000140G0530, PH01000140G1290, PH01000141G0120, PH01000141G0870, PH01000142G0190, PH01000154G0840, PH01000155G0370, PH01000156G0590, PH01000158G0130, PH01000159G0670, PH01000163G0640, PH01000164G0020, PH01000164G0740, PH01000164G1180, PH01000165G0120, PH01000166G0220, PH01000166G1260, PH01000169G1000, PH01000171G0680, PH01000171G1030, PH01000174G0370, PH01000179G0300, PH01000180G0990, PH01000182G0480, PH01000182G1110,
PH01000183G0320, PH01000185G0540, PH01000186G1010, PH01000186G1270, PH01000188G0400, PH01000190G0550, PH01000191G1400, PH01000198G0370, PH01000199G0900, PH01000200G0070, PH01000200G0830, PH01000200G1170, PH01000201G0350, PH01000206G0250, PH01000210G0170, PH01000211G0840, PH01000212G0130, PH01000213G0560, PH01000214G1390, PH01000219G0690, PH01000224G0220, PH01000224G0820, PH01000226G0990, PH01000227G0940, PH01000229G0300,
PH01000236G0050, PH01000237G0420, PH01000238G0530, PH01000240G1100, PH01000242G0390, PH01000242G1240, PH01000243G0810, PH01000243G1050, PH01000244G0520, PH01000245G0870, PH01000246G0240, PH01000249G0940, PH01000255G0100, PH01000258G0150, PH01000259G0740, PH01000262G1270, PH01000263G0900, PH01000264G0060, PH01000264G1180, PH01000271G0130, PH01000276G1040, PH01000280G0340, PH01000281G0410, PH01000284G0670, PH01000285G0600,
PH01000286G0120, PH01000286G0480, PH01000290G1100, PH01000291G0250, PH01000291G0280, PH01000291G0430, PH01000298G0410, PH01000298G0570, PH01000299G0190, PH01000302G0960, PH01000304G0250, PH01000308G0100, PH01000309G0170, PH01000312G0500, PH01000316G0270, PH01000317G0650, PH01000320G0610, PH01000321G0480, PH01000328G0280, PH01000336G1210, PH01000336G1220, PH01000338G0680, PH01000338G0780, PH01000340G0580, PH01000342G1030,
PH01000345G0880, PH01000346G0510, PH01000346G0560, PH01000346G0780, PH01000347G0150, PH01000347G1160, PH01000347G1220, PH01000353G0210, PH01000354G0430, PH01000354G0440, PH01000355G0340, PH01000356G0310, PH01000356G0480, PH01000361G0560, PH01000366G0640, PH01000370G0460, PH01000372G0270, PH01000376G0290, PH01000380G0730, PH01000383G0550, PH01000386G1020, PH01000397G0760, PH01000401G0650, PH01000402G0180, PH01000405G0390,
PH01000406G0320, PH01000407G0070, PH01000408G0250, PH01000408G0920, PH01000409G0670, PH01000411G0050, PH01000411G0510, PH01000413G0240, PH01000414G0520, PH01000415G0040, PH01000426G0650, PH01000429G0790, PH01000430G0360, PH01000434G0720, PH01000436G0660, PH01000437G1000, PH01000439G0020, PH01000453G0440, PH01000454G0450, PH01000456G0340, PH01000457G0630, PH01000459G0790, PH01000460G0520, PH01000464G0470, PH01000465G0750,
PH01000466G0380, PH01000467G0080, PH01000467G0640, PH01000474G0490, PH01000480G0400, PH01000489G0470, PH01000490G0360, PH01000505G0360, PH01000510G0120, PH01000520G0330, PH01000520G0340, PH01000527G0550, PH01000528G0790, PH01000531G1010, PH01000534G0530, PH01000536G0440, PH01000538G0650, PH01000539G0390, PH01000543G0160, PH01000553G0500, PH01000553G0640, PH01000556G0420, PH01000561G0400, PH01000564G0170, PH01000571G0710,
PH01000575G0180, PH01000576G0260, PH01000576G0330, PH01000582G0560, PH01000584G0810, PH01000585G0690, PH01000591G0660, PH01000591G0690, PH01000591G0880, PH01000596G0230, PH01000598G0680, PH01000600G0300, PH01000603G0710, PH01000603G0820, PH01000605G0340, PH01000606G0250, PH01000606G0800, PH01000608G0540, PH01000609G0290, PH01000620G0200, PH01000620G0480, PH01000622G0300, PH01000622G0680, PH01000623G0180, PH01000624G0460,
PH01000626G0040, PH01000629G0140, PH01000632G0280, PH01000633G0240, PH01000637G0080, PH01000640G0730, PH01000644G0780, PH01000645G0210, PH01000649G0510, PH01000653G0330, PH01000653G0680, PH01000659G0070, PH01000667G0600, PH01000668G0390, PH01000673G0600, PH01000674G0560, PH01000678G0560, PH01000683G0300, PH01000696G0240, PH01000697G0030, PH01000701G0790, PH01000706G0340, PH01000713G0320, PH01000716G0380, PH01000716G0680,
PH01000733G0670, PH01000735G0260, PH01000743G0500, PH01000743G0550, PH01000744G0380, PH01000744G0840, PH01000746G0370, PH01000750G0720, PH01000757G0490, PH01000758G0350, PH01000759G0680, PH01000762G0750, PH01000765G0300, PH01000769G0620, PH01000771G0580, PH01000773G0140, PH01000775G0190, PH01000778G0350, PH01000781G0490, PH01000786G0600, PH01000791G0220, PH01000791G0850, PH01000795G0710, PH01000801G0400, PH01000803G0040,
PH01000803G0440, PH01000803G0690, PH01000804G0520, PH01000810G0630, PH01000815G0230, PH01000819G0640, PH01000820G0220, PH01000829G0550, PH01000839G0460, PH01000841G0100, PH01000846G0040, PH01000846G0140, PH01000846G0730, PH01000847G0490, PH01000847G0590, PH01000851G0380, PH01000870G0460, PH01000870G0470, PH01000875G0240, PH01000875G0690, PH01000876G0130, PH01000876G0250, PH01000887G0660, PH01000890G0190, PH01000901G0300,
PH01000906G0240, PH01000906G0670, PH01000907G0640, PH01000908G0170, PH01000908G0230, PH01000908G0460, PH01000915G0510, PH01000916G0400, PH01000922G0690, PH01000925G0430, PH01000925G0530, PH01000932G0210, PH01000933G0250, PH01000942G0280, PH01000943G0520, PH01000949G0120, PH01000955G0460, PH01000965G0370, PH01000966G0120, PH01000966G0560, PH01000968G0320, PH01000970G0650, PH01000974G0220, PH01000975G0190, PH01000975G0330,
PH01000975G0340, PH01000978G0400, PH01000985G0260, PH01000987G0060, PH01000996G0080, PH01000997G0500, PH01001001G0100, PH01001003G0740, PH01001005G0460, PH01001006G0450, PH01001014G0590, PH01001019G0530, PH01001024G0060, PH01001031G0350, PH01001035G0360, PH01001037G0610, PH01001042G0160, PH01001042G0430, PH01001042G0500, PH01001046G0350, PH01001050G0360, PH01001057G0390, PH01001064G0040, PH01001064G0620, PH01001066G0170,
PH01001066G0520, PH01001067G0310, PH01001074G0030, PH01001074G0560, PH01001075G0390, PH01001078G0680, PH01001090G0180, PH01001090G0490, PH01001094G0160, PH01001109G0630, PH01001115G0710, PH01001120G0300, PH01001121G0140, PH01001125G0270, PH01001134G0540, PH01001138G0210, PH01001142G0170, PH01001146G0490, PH01001148G0310, PH01001154G0390, PH01001162G0190, PH01001163G0160, PH01001166G0340, PH01001174G0080, PH01001178G0470,
PH01001197G0530, PH01001199G0110, PH01001199G0120, PH01001210G0460, PH01001214G0260, PH01001214G0270, PH01001214G0280, PH01001226G0550, PH01001226G0630, PH01001235G0150, PH01001253G0410, PH01001266G0290, PH01001267G0150, PH01001271G0230, PH01001272G0410, PH01001274G0130, PH01001274G0290, PH01001275G0490, PH01001278G0230, PH01001279G0430, PH01001281G0090, PH01001290G0300, PH01001297G0340, PH01001303G0100, PH01001306G0070,
PH01001307G0310, PH01001314G0230, PH01001317G0220, PH01001333G0160, PH01001339G0220, PH01001343G0210, PH01001344G0010, PH01001353G0060, PH01001353G0270, PH01001359G0130, PH01001360G0180, PH01001361G0010, PH01001367G0260, PH01001371G0170, PH01001372G0320, PH01001381G0470, PH01001381G0480, PH01001383G0460, PH01001405G0090, PH01001406G0500, PH01001410G0330, PH01001429G0390, PH01001440G0350, PH01001440G0510, PH01001444G0130,
PH01001445G0220, PH01001452G0160, PH01001464G0430, PH01001465G0060, PH01001472G0070, PH01001474G0360, PH01001482G0060, PH01001484G0280, PH01001488G0310, PH01001489G0180, PH01001492G0110, PH01001498G0230, PH01001500G0070, PH01001502G0320, PH01001514G0390, PH01001516G0400, PH01001519G0020, PH01001519G0200, PH01001523G0230, PH01001524G0030, PH01001524G0100, PH01001527G0240, PH01001528G0270, PH01001535G0080, PH01001542G0070,
PH01001543G0210, PH01001546G0150, PH01001557G0090, PH01001567G0450, PH01001567G0460, PH01001575G0110, PH01001580G0270, PH01001584G0050, PH01001588G0470, PH01001590G0190, PH01001609G0220, PH01001617G0220, PH01001624G0300, PH01001631G0140, PH01001631G0340, PH01001639G0230, PH01001640G0190, PH01001641G0050, PH01001646G0080, PH01001647G0300, PH01001658G0060, PH01001662G0300, PH01001667G0090, PH01001668G0430, PH01001677G0420,
PH01001683G0200, PH01001688G0360, PH01001696G0040, PH01001722G0270, PH01001723G0400, PH01001726G0070, PH01001732G0120, PH01001734G0300, PH01001736G0240, PH01001738G0130, PH01001742G0350, PH01001753G0100, PH01001756G0310, PH01001758G0090, PH01001763G0090, PH01001795G0440, PH01001801G0430, PH01001822G0210, PH01001828G0140, PH01001830G0370, PH01001832G0290, PH01001852G0260, PH01001857G0300, PH01001858G0410, PH01001865G0050,
PH01001877G0230, PH01001878G0040, PH01001880G0470, PH01001887G0080, PH01001900G0280, PH01001902G0090, PH01001907G0110, PH01001914G0290, PH01001939G0040, PH01001940G0050, PH01001961G0090, PH01001962G0090, PH01001970G0280, PH01001991G0380, PH01001993G0380, PH01001995G0090, PH01001998G0070, PH01002021G0090, PH01002025G0150, PH01002043G0120, PH01002056G0260, PH01002073G0100, PH01002073G0290, PH01002082G0290, PH01002083G0200,
PH01002089G0030, PH01002103G0360, PH01002108G0170, PH01002111G0010, PH01002122G0370, PH01002135G0050, PH01002135G0300, PH01002143G0220, PH01002143G0290, PH01002146G0170, PH01002157G0280, PH01002168G0020, PH01002178G0270, PH01002185G0090, PH01002188G0370, PH01002204G0020, PH01002236G0220, PH01002240G0140, PH01002277G0080, PH01002279G0120, PH01002281G0150, PH01002282G0340, PH01002296G0110, PH01002298G0290, PH01002299G0310,
PH01002308G0080, PH01002313G0050, PH01002316G0030, PH01002324G0070, PH01002324G0120, PH01002324G0320, PH01002330G0330, PH01002340G0040, PH01002341G0370, PH01002343G0330, PH01002344G0040, PH01002348G0040, PH01002353G0070, PH01002364G0090, PH01002369G0120, PH01002394G0100, PH01002414G0090, PH01002452G0070, PH01002494G0010, PH01002498G0210, PH01002527G0220, PH01002538G0170, PH01002557G0100, PH01002560G0300, PH01002571G0240,
PH01002576G0110, PH01002600G0090, PH01002608G0230, PH01002612G0090, PH01002613G0290, PH01002624G0240, PH01002625G0190, PH01002634G0180, PH01002635G0100, PH01002648G0190, PH01002648G0300, PH01002683G0190, PH01002689G0060, PH01002710G0290, PH01002728G0040, PH01002743G0130, PH01002743G0140, PH01002774G0100, PH01002777G0140, PH01002825G0120, PH01002828G0290, PH01002849G0160, PH01002850G0020, PH01002880G0050, PH01002890G0210,
PH01002905G0010, PH01002909G0090, PH01002958G0170, PH01002971G0150, PH01003026G0060, PH01003051G0090, PH01003072G0180, PH01003109G0020, PH01003125G0200, PH01003150G0210, PH01003181G0080, PH01003192G0120, PH01003216G0190, PH01003235G0110, PH01003268G0030, PH01003283G0140, PH01003299G0250, PH01003300G0120, PH01003322G0270, PH01003342G0010, PH01003342G0150, PH01003344G0060, PH01003357G0120, PH01003357G0130, PH01003365G0100,
PH01003422G0170, PH01003422G0200, PH01003506G0210, PH01003507G0080, PH01003555G0050, PH01003558G0070, PH01003574G0050, PH01003580G0100, PH01003602G0100, PH01003602G0130, PH01003618G0130, PH01003619G0010, PH01003627G0120, PH01003629G0080, PH01003687G0120, PH01003693G0040, PH01003704G0140, PH01003722G0100, PH01003758G0200, PH01003768G0080, PH01003772G0030, PH01003800G0100, PH01003810G0040, PH01003812G0070, PH01003971G0130,
PH01003981G0030, PH01004012G0120, PH01004029G0130, PH01004032G0030, PH01004097G0140, PH01004136G0040, PH01004184G0060, PH01004184G0100, PH01004221G0070, PH01004329G0080, PH01004414G0080, PH01004445G0050, PH01004446G0100, PH01004538G0120, PH01004556G0080, PH01004602G0140, PH01004624G0100, PH01004624G0130, PH01004631G0010, PH01004821G0050, PH01004888G0020, PH01004889G0040, PH01004890G0020, PH01004983G0050, PH01005087G0110,
PH01005089G0130, PH01005133G0020, PH01005177G0110, PH01005177G0120, PH01005199G0080, PH01005255G0070, PH01005277G0030, PH01005323G0100, PH01005325G0010, PH01005362G0110, PH01005400G0030, PH01005468G0070, PH01005503G0100, PH01005513G0010, PH01005541G0050, PH01005562G0100, PH01005670G0050, PH01005718G0070, PH01005758G0030, PH01005896G0050, PH01005903G0040, PH01005940G0040, PH01005955G0010, PH01005961G0060, PH01005995G0020,
PH01006025G0020, PH01006106G0050, PH01006291G0060, PH01006371G0020, PH01006580G0070, PH01007090G0020, PH01007114G0040, PH01007129G0030, PH01007272G0010, PH01008064G0030, PH01008623G0030, PH01009416G0010, PH01009580G0030, PH01010433G0010, PH01024134G0010, PH01027760G0010, PH01081018G0010, PH01081832G0010, PH01102274G0010, PH01103680G0010, PH01145882G0010, PH01153077G0010, PH01167393G0010, PH01268105G0010
